Protein modification > phosphorylation > protein serine/threonine phosphatase superfamily > PPM/PP2C Mn/Mg-dependent phosphatase families > clade C phosphatase
Acer truncatum, MapMan bin assignment (PLAZA 5.0)

Identifier: 18.4.25.2.3
Parent bin: Protein modification > phosphorylation > protein serine/threonine phosphatase superfamily > PPM/PP2C Mn/Mg-dependent phosphatase families

Genes assigned to this bin (5):
Atru.chr3.3896 Atru.chr5.834 Atru.chr6.1756 Atru.chr4.2830 Atru.chr8.1971
